A KEGG organism pathway
Organism: Halorientalis sp. IM1011 (Prokaryotes > Archaea > Methanobacteriota > Halorientalis)
Derived from the reference map by orthology, which does not show that the pathway is active here.

Reactions
- L-Glutamate => L-Glutamyl 5-phosphate. ATP + L-Glutamate <=> ADP + L-Glutamyl 5-phosphate (R00239, EC 2.7.2.11). Catalysed by glutamate 5-kinase: BV210_17735.
- L-Glutamyl 5-phosphate => L-Glutamate 5-semialdehyde. L-Glutamate 5-semialdehyde + Orthophosphate + NADP+ <=> L-Glutamyl 5-phosphate + NADPH + H+ (R03313, EC 1.2.1.41). Catalysed by glutamate-5-semialdehyde dehydrogenase: BV210_17730.

The pathway described above: Carbapenem biosynthesis - Halorientalis sp. IM1011
KEGG pathway hali00332
Class: Metabolism > Biosynthesis of other secondary metabolites

Carbapenems are broad-spectrum beta-lactam antibiotics, which are often considered as the antibiotics of last resort. A naturally occurring carbapenem, thienamycin, was first discovered in Streptomyces cattleya. This diagram shows how a simple carbapenem, carbapenem-3-carboxylate, is synthesized from malonyl-CoA and pyrroline-5-carboxylate. For structurally complex carbapenems, such as thienamycin, olivanic acid, epi-thienamycin and carbapenems of the OA-6129 group, uncertainty remains about the mechanism and timing for the inversion of the C-5 carbapenam bridgehead, the desaturation of the C-2/C-3 bond and the attachment of the C-2 and C-6 side chains.
